# Galactose metabolism - Charadrius vociferus (killdeer)
KEGG pathway cvf00052
Organism: Charadrius vociferus (killdeer) (Eukaryotes > Animals > Birds > other Neoaves)
Genes are placed on KEGG's reference pathway by orthology. The organism may not use every step.
Class: Metabolism > Carbohydrate metabolism

## Galactose degradation, Leloir pathway, galactose => alpha-D-glucose-1P (module M00632, complete in this genome)
Step 1: D-Galactose <=> alpha-D-Galactose (R10619, EC 5.1.3.3). Catalysed by aldose 1-epimerase: GALM (104293058).
Step 2: alpha-D-Galactose => alpha-D-Galactose 1-phosphate. ATP + alpha-D-Galactose <=> ADP + alpha-D-Galactose 1-phosphate (R01092, EC 2.7.1.6). Catalysed by galactokinase: GALK1 (104281834).
Step 3: alpha-D-Galactose 1-phosphate + UDP-glucose <=> UDP-alpha-D-galactose + D-Glucose 1-phosphate. UDP-glucose + alpha-D-Galactose 1-phosphate <=> D-Glucose 1-phosphate + UDP-alpha-D-galactose (R00955, EC 2.7.7.12). Catalysed by UDPglucose--hexose-1-phosphate uridylyltransferase: GALT (104290632).
Step 4: UDP-alpha-D-galactose <=> UDP-glucose. UDP-glucose <=> UDP-alpha-D-galactose (R00291, EC 5.1.3.2). Catalysed by UDP-glucose 4-epimerase: GALE (104283957).

## Further reactions
  D-Galactose <=> Galactitol. D-Galactose + NADH + H+ <=> Galactitol + NAD+ (R01093, EC 1.1.1.21). Catalysed by aldehyde reductase: 104281615, 104281616, 104281712, 104281713, 104281714, 104281715.
  D-Tagatose 6-phosphate <=> D-Tagatose 1,6-bisphosphate. D-Tagatose 6-phosphate + ATP <=> D-Tagatose 1,6-bisphosphate + ADP (R03236, EC 2.7.1.11). Catalysed by 6-phosphofructokinase 1: 104291815, 104288553, PFKP (104295364).
  D-Tagatose 6-phosphate <=> D-Tagatose 1,6-bisphosphate. CTP + D-Tagatose 6-phosphate <=> CDP + D-Tagatose 1,6-bisphosphate (R03237, EC 2.7.1.11). Catalysed by 6-phosphofructokinase 1: 104291815, 104288553, PFKP.
  D-Tagatose 6-phosphate <=> D-Tagatose 1,6-bisphosphate. UTP + D-Tagatose 6-phosphate <=> UDP + D-Tagatose 1,6-bisphosphate (R03238, EC 2.7.1.11). Catalysed by 6-phosphofructokinase 1: 104291815, 104288553, PFKP.
  D-Tagatose 6-phosphate <=> D-Tagatose 1,6-bisphosphate. ITP + D-Tagatose 6-phosphate <=> IDP + D-Tagatose 1,6-bisphosphate (R03239, EC 2.7.1.11). Catalysed by 6-phosphofructokinase 1: 104291815, 104288553, PFKP.
  D-Galactose <=> Galactitol. D-Galactose + NADPH + H+ <=> Galactitol + NADP+ (R01095, EC 1.1.1.21). Catalysed by aldehyde reductase: 104281615, 104281616, 104281712, 104281713, 104281714, 104281715.
  UDP-alpha-D-galactose => Lactose. UDP-alpha-D-galactose + D-Glucose <=> UDP + Lactose (R00503, EC 2.4.1.22). Catalysed by beta-1,4-galactosyltransferase 1: B4GALT1 (104282639); beta-1,4-galactosyltransferase 2: B4GALT2 (104286287).
  Lactose => alpha-D-Glucose + D-Galactose. Lactose + H2O <=> alpha-D-Glucose + D-Galactose (R01678, EC 3.2.1.108, 3.2.1.23). Catalysed by lactase-phlorizin hydrolase: LCT (104287949); beta-galactosidase: GLB1 (104295300).
  alpha-D-Glucose <=> alpha-D-Glucose 6-phosphate. ATP + alpha-D-Glucose <=> ADP + alpha-D-Glucose 6-phosphate (R01786, EC 2.7.1.1, 2.7.1.2). Catalysed by hexokinase: HK2 (104293464), HK3 (104294082), HK1 (104294237), HKDC1 (104294247); glucokinase: GCK (104285069).
  alpha-D-Glucose 6-phosphate <=> alpha-D-Glucose. alpha-D-Glucose 6-phosphate + H2O <=> alpha-D-Glucose + Orthophosphate (R01788, EC 3.1.3.9). Catalysed by glucose-6-phosphatase: G6PC1 (104293875), G6PC2 (104294904).
  alpha-D-Galactosyl-(1->3)-1D-myo-inositol <=> D-Galactose + myo-Inositol. alpha-D-Galactosyl-(1->3)-1D-myo-inositol + H2O <=> myo-Inositol + D-Galactose (R01194, EC 3.2.1.22). Catalysed by alpha-galactosidase: GLA (104290172).
  Raffinose => Sucrose. Raffinose + H2O <=> D-Galactose + Sucrose (R01103, EC 3.2.1.22). Catalysed by alpha-galactosidase: GLA.
  Sucrose => D-Glucose + D-Fructose. Sucrose + H2O <=> D-Fructose + D-Glucose (R00801, EC 3.2.1.20). Catalysed by alpha-glucosidase: 104284854; maltase-glucoamylase: 104289447, SI (104285968); lysosomal alpha-glucosidase: GAA (104288085), 104287360; neutral alpha-glucosidase C: GANC (104289086).
  Melibiose => D-Galactose + D-Glucose. Melibiose + H2O <=> D-Galactose + D-Glucose (R01101, EC 3.2.1.22). Catalysed by alpha-galactosidase: GLA.
  Stachyose => D-Galactose + Raffinose. Stachyose + H2O <=> Raffinose + D-Galactose (R03634, EC 3.2.1.22). Catalysed by alpha-galactosidase: GLA.
  D-Gal alpha 1->6D-Gal alpha 1->6D-Glucose => Melibiose + D-Galactose. D-Gal alpha 1->6D-Gal alpha 1->6D-Glucose + H2O <=> D-Galactose + Melibiose (R05549, EC 3.2.1.22). Catalysed by alpha-galactosidase: GLA.
  D-Glucose 1-phosphate <=> UDP-glucose. UTP + D-Glucose 1-phosphate <=> Diphosphate + UDP-glucose (R00289, EC 2.7.7.9). Catalysed by UTP--glucose-1-phosphate uridylyltransferase: UGP2 (104286408).
  D-Glucose 1-phosphate <=> alpha-D-Glucose 6-phosphate (R00959, EC 5.4.2.2). Catalysed by phosphoglucomutase: PGM1 (104285509); phosphoglucomutase / phosphopentomutase: PGM2 (104288071).
  3-beta-D-Galactosyl-sn-glycerol <=> Glycerol + D-Galactose. 3-beta-D-Galactosyl-sn-glycerol + H2O <=> D-Galactose + Glycerol (R01104, EC 3.2.1.22). Catalysed by alpha-galactosidase: GLA.
  Epimelibiose <=> D-Mannose + D-Galactose. Epimelibiose + H2O <=> D-Mannose + D-Galactose (R01329, EC 3.2.1.22). Catalysed by alpha-galactosidase: GLA.
  Melibiitol <=> D-Sorbitol + D-Galactose. Melibiitol + H2O <=> D-Sorbitol + D-Galactose (R02926, EC 3.2.1.22). Catalysed by alpha-galactosidase: GLA.

## Modules complete in this genome
  Galactose degradation, Leloir pathway, galactose => alpha-D-glucose-1P (M00632)
  UDP-Gal biosynthesis, Gal => UDP-Gal (M00554)
